A KEGG organism pathway
Organism: Weissella viridescens (Prokaryotes > Bacteria > Bacilli > Weissella)
Projected from a reference pathway through KEGG orthologs, so not all of it need apply to this organism.

Reactions:
* Pyruvate => (S)-2-Acetolactate. (S)-2-Acetolactate + CO2 <=> 2 Pyruvate (R00226, EC 2.2.1.6). Catalysed by acetolactate synthase I/II/III large subunit: alsS (IE337_01425).
* (S)-2-Acetolactate => (R)-Acetoin. (S)-2-Acetolactate <=> (R)-Acetoin + CO2 (R02948, EC 4.1.1.5). Catalysed by acetolactate decarboxylase: budA (IE337_01420).

Name of this pathway: C5-Branched dibasic acid metabolism - Weissella viridescens
KEGG pathway wvr00660
Class: Metabolism > Carbohydrate metabolism
